Transport, extracellular in Coprococcus catus ERR2221258 (part 2 of 2)
Subsystem of AGORA2 Coprococcus catus ERR2221258, a genome-scale metabolic model of Coprococcus catus ERR2221258, version 2.01. It holds 119 reactions and 110 genes.

48. Transport of Glycylleucine by the Apical Pept1 Amino Acid Transporters
   Glycylleucine [extracellular space] + proton [extracellular space] -> Glycylleucine [cytosol] + proton [cytosol]
   Genes: (ERR2221258.contigs.RAST.CDS.919 or ERR2221258.contigs.RAST.CDS.2063 or ERR2221258.contigs.RAST.CDS.3556 or ERR2221258.contigs.RAST.CDS.2355 or ERR2221258.contigs.RAST.CDS.3571 or ERR2221258.contigs.RAST.CDS.955 or ERR2221258.contigs.RAST.CDS.1407 or ERR2221258.contigs.RAST.CDS.2073 or ERR2221258.contigs.RAST.CDS.848) or (ERR2221258.contigs.RAST.CDS.957 or ERR2221258.contigs.RAST.CDS.1409 or ERR2221258.contigs.RAST.CDS.2071) or (ERR2221258.contigs.RAST.CDS.2074 or ERR2221258.contigs.RAST.CDS.956 or ERR2221258.contigs.RAST.CDS.3572 or ERR2221258.contigs.RAST.CDS.2064 or ERR2221258.contigs.RAST.CDS.920 or ERR2221258.contigs.RAST.CDS.3557 or ERR2221258.contigs.RAST.CDS.2354 or ERR2221258.contigs.RAST.CDS.1408) or (ERR2221258.contigs.RAST.CDS.3561 or ERR2221258.contigs.RAST.CDS.851 or ERR2221258.contigs.RAST.CDS.3575) or (ERR2221258.contigs.RAST.CDS.2065 or ERR2221258.contigs.RAST.CDS.2075 or ERR2221258.contigs.RAST.CDS.2353 or ERR2221258.contigs.RAST.CDS.918 or ERR2221258.contigs.RAST.CDS.954 or ERR2221258.contigs.RAST.CDS.1411)

49. Glycyl-L-methionine transport via ABC system
   ATP [cytosol] + Glycyl-L-methionine [extracellular space] + Water [cytosol] -> ADP [cytosol] + Glycyl-L-methionine [cytosol] + proton [cytosol] + hydrogenphosphate [cytosol]
   Genes: (ERR2221258.contigs.RAST.CDS.955 or ERR2221258.contigs.RAST.CDS.1407 or ERR2221258.contigs.RAST.CDS.3571 or ERR2221258.contigs.RAST.CDS.2073 or ERR2221258.contigs.RAST.CDS.848 or ERR2221258.contigs.RAST.CDS.3556 or ERR2221258.contigs.RAST.CDS.2063 or ERR2221258.contigs.RAST.CDS.919 or ERR2221258.contigs.RAST.CDS.2355) or (ERR2221258.contigs.RAST.CDS.1409 or ERR2221258.contigs.RAST.CDS.2071 or ERR2221258.contigs.RAST.CDS.957) or (ERR2221258.contigs.RAST.CDS.2064 or ERR2221258.contigs.RAST.CDS.920 or ERR2221258.contigs.RAST.CDS.2074 or ERR2221258.contigs.RAST.CDS.956 or ERR2221258.contigs.RAST.CDS.3572 or ERR2221258.contigs.RAST.CDS.2354 or ERR2221258.contigs.RAST.CDS.1408 or ERR2221258.contigs.RAST.CDS.3557) or (ERR2221258.contigs.RAST.CDS.851 or ERR2221258.contigs.RAST.CDS.3575 or ERR2221258.contigs.RAST.CDS.3561) or (ERR2221258.contigs.RAST.CDS.2065 or ERR2221258.contigs.RAST.CDS.2075 or ERR2221258.contigs.RAST.CDS.918 or ERR2221258.contigs.RAST.CDS.2353 or ERR2221258.contigs.RAST.CDS.1411 or ERR2221258.contigs.RAST.CDS.954)

50. Glycyl-L-phenylalanine transport via ABC system
   ATP [cytosol] + Glycylphenylalanine [extracellular space] + Water [cytosol] -> ADP [cytosol] + Glycylphenylalanine [cytosol] + proton [cytosol] + hydrogenphosphate [cytosol]
   Genes: (ERR2221258.contigs.RAST.CDS.1407 or ERR2221258.contigs.RAST.CDS.955 or ERR2221258.contigs.RAST.CDS.3571 or ERR2221258.contigs.RAST.CDS.848 or ERR2221258.contigs.RAST.CDS.2073 or ERR2221258.contigs.RAST.CDS.3556 or ERR2221258.contigs.RAST.CDS.919 or ERR2221258.contigs.RAST.CDS.2063 or ERR2221258.contigs.RAST.CDS.2355) or (ERR2221258.contigs.RAST.CDS.957 or ERR2221258.contigs.RAST.CDS.2071 or ERR2221258.contigs.RAST.CDS.1409) or (ERR2221258.contigs.RAST.CDS.3557 or ERR2221258.contigs.RAST.CDS.2354 or ERR2221258.contigs.RAST.CDS.1408 or ERR2221258.contigs.RAST.CDS.2074 or ERR2221258.contigs.RAST.CDS.956 or ERR2221258.contigs.RAST.CDS.3572 or ERR2221258.contigs.RAST.CDS.2064 or ERR2221258.contigs.RAST.CDS.920) or (ERR2221258.contigs.RAST.CDS.3575 or ERR2221258.contigs.RAST.CDS.851 or ERR2221258.contigs.RAST.CDS.3561) or (ERR2221258.contigs.RAST.CDS.954 or ERR2221258.contigs.RAST.CDS.1411 or ERR2221258.contigs.RAST.CDS.2353 or ERR2221258.contigs.RAST.CDS.918 or ERR2221258.contigs.RAST.CDS.2075 or ERR2221258.contigs.RAST.CDS.2065)

51. Glycyl-L-proline transport via ABC system
   ATP [cytosol] + Glycylproline [extracellular space] + Water [cytosol] -> ADP [cytosol] + Glycylproline [cytosol] + proton [cytosol] + hydrogenphosphate [cytosol]
   Genes: (ERR2221258.contigs.RAST.CDS.2355 or ERR2221258.contigs.RAST.CDS.3556 or ERR2221258.contigs.RAST.CDS.2063 or ERR2221258.contigs.RAST.CDS.919 or ERR2221258.contigs.RAST.CDS.848 or ERR2221258.contigs.RAST.CDS.2073 or ERR2221258.contigs.RAST.CDS.1407 or ERR2221258.contigs.RAST.CDS.955 or ERR2221258.contigs.RAST.CDS.3571) or (ERR2221258.contigs.RAST.CDS.957 or ERR2221258.contigs.RAST.CDS.1409 or ERR2221258.contigs.RAST.CDS.2071) or (ERR2221258.contigs.RAST.CDS.3557 or ERR2221258.contigs.RAST.CDS.2354 or ERR2221258.contigs.RAST.CDS.1408 or ERR2221258.contigs.RAST.CDS.956 or ERR2221258.contigs.RAST.CDS.2074 or ERR2221258.contigs.RAST.CDS.3572 or ERR2221258.contigs.RAST.CDS.2064 or ERR2221258.contigs.RAST.CDS.920) or (ERR2221258.contigs.RAST.CDS.3561 or ERR2221258.contigs.RAST.CDS.851 or ERR2221258.contigs.RAST.CDS.3575) or (ERR2221258.contigs.RAST.CDS.2065 or ERR2221258.contigs.RAST.CDS.2075 or ERR2221258.contigs.RAST.CDS.2353 or ERR2221258.contigs.RAST.CDS.918 or ERR2221258.contigs.RAST.CDS.954 or ERR2221258.contigs.RAST.CDS.1411)

52. Glycyl-L-tyrosine transport via ABC system
   ATP [cytosol] + Glycyl-L-tyrosine [extracellular space] + Water [cytosol] -> ADP [cytosol] + Glycyl-L-tyrosine [cytosol] + proton [cytosol] + hydrogenphosphate [cytosol]
   Genes: (ERR2221258.contigs.RAST.CDS.848 or ERR2221258.contigs.RAST.CDS.2073 or ERR2221258.contigs.RAST.CDS.3571 or ERR2221258.contigs.RAST.CDS.955 or ERR2221258.contigs.RAST.CDS.1407 or ERR2221258.contigs.RAST.CDS.2355 or ERR2221258.contigs.RAST.CDS.2063 or ERR2221258.contigs.RAST.CDS.919 or ERR2221258.contigs.RAST.CDS.3556) or (ERR2221258.contigs.RAST.CDS.2071 or ERR2221258.contigs.RAST.CDS.1409 or ERR2221258.contigs.RAST.CDS.957) or (ERR2221258.contigs.RAST.CDS.2354 or ERR2221258.contigs.RAST.CDS.1408 or ERR2221258.contigs.RAST.CDS.3557 or ERR2221258.contigs.RAST.CDS.2064 or ERR2221258.contigs.RAST.CDS.920 or ERR2221258.contigs.RAST.CDS.2074 or ERR2221258.contigs.RAST.CDS.956 or ERR2221258.contigs.RAST.CDS.3572) or (ERR2221258.contigs.RAST.CDS.3561 or ERR2221258.contigs.RAST.CDS.3575 or ERR2221258.contigs.RAST.CDS.851) or (ERR2221258.contigs.RAST.CDS.2065 or ERR2221258.contigs.RAST.CDS.2075 or ERR2221258.contigs.RAST.CDS.2353 or ERR2221258.contigs.RAST.CDS.918 or ERR2221258.contigs.RAST.CDS.954 or ERR2221258.contigs.RAST.CDS.1411)

53. H2O Transport via Diffusion
   Water [extracellular space] <-> Water [cytosol]

54. hydrogen transport
   Hydrogen [cytosol] <-> Hydrogen [extracellular space]

55. Heme transport via ABC system, EC 3.6.3.41
   ATP [cytosol] + Water [cytosol] + Protoheme [extracellular space] -> ADP [cytosol] + proton [cytosol] + Protoheme [cytosol] + hydrogenphosphate [cytosol]

56. hexanesulfonate transport via ABC system
   ATP [cytosol] + Water [cytosol] + hexanesulfonate [extracellular space] -> ADP [cytosol] + proton [cytosol] + hexanesulfonate [cytosol] + hydrogenphosphate [cytosol]
   Genes: unknown gene and ERR2221258.contigs.RAST.CDS.1542 and unknown gene

57. Mercury (Hg+2) ABC transporter
   ATP [cytosol] + Water [cytosol] + Hg2+ [cytosol] -> ADP [cytosol] + proton [cytosol] + Hg2+ [extracellular space] + hydrogenphosphate [cytosol]
   Genes: ERR2221258.contigs.RAST.CDS.1260 or ERR2221258.contigs.RAST.CDS.3357 or ERR2221258.contigs.RAST.CDS.1332 or ERR2221258.contigs.RAST.CDS.1261 or ERR2221258.contigs.RAST.CDS.131 or ERR2221258.contigs.RAST.CDS.2274

58. L-histidine transport via ABC system, EC 3.6.3.21
   ATP [cytosol] + Water [cytosol] + L-histidine [extracellular space] -> ADP [cytosol] + proton [cytosol] + L-histidine [cytosol] + hydrogenphosphate [cytosol]
   Genes: ERR2221258.contigs.RAST.CDS.476

59. Hypoxanthine Transport
   Hypoxanthine [extracellular space] <-> Hypoxanthine [cytosol]
   Genes: ERR2221258.contigs.RAST.CDS.125

60. L-isoleucine transport via ABC system
   ATP [cytosol] + Water [cytosol] + L-isoleucine [extracellular space] -> ADP [cytosol] + proton [cytosol] + L-isoleucine [cytosol] + hydrogenphosphate [cytosol]
   Genes: ERR2221258.contigs.RAST.CDS.1505 or ERR2221258.contigs.RAST.CDS.1501 or ERR2221258.contigs.RAST.CDS.1503 or ERR2221258.contigs.RAST.CDS.1504 or ERR2221258.contigs.RAST.CDS.1502

61. L-isoleucine reversible transport via proton symport
   proton [extracellular space] + L-isoleucine [extracellular space] <-> proton [cytosol] + L-isoleucine [cytosol]
   Genes: ERR2221258.contigs.RAST.CDS.1868

62. isethionate transport via ABC system
   ATP [cytosol] + Water [cytosol] + Isethionic acid [extracellular space] -> ADP [cytosol] + proton [cytosol] + Isethionic acid [cytosol] + hydrogenphosphate [cytosol]
   Genes: unknown gene and ERR2221258.contigs.RAST.CDS.1542 and unknown gene

63. L-cysteate transport via ABC system
   L-cysteate(1-) [extracellular space] + ATP [cytosol] + Water [cytosol] -> L-cysteate(1-) [cytosol] + ADP [cytosol] + proton [cytosol] + hydrogenphosphate [cytosol]
   Genes: unknown gene and ERR2221258.contigs.RAST.CDS.1542 and unknown gene

64. L-leucine transport via ABC system
   ATP [cytosol] + Water [cytosol] + L-leucine [extracellular space] -> ADP [cytosol] + proton [cytosol] + L-leucine [cytosol] + hydrogenphosphate [cytosol]
   Genes: ERR2221258.contigs.RAST.CDS.1505 or ERR2221258.contigs.RAST.CDS.1501 or ERR2221258.contigs.RAST.CDS.1503 or ERR2221258.contigs.RAST.CDS.1504 or ERR2221258.contigs.RAST.CDS.1502

65. L-leucine reversible transport via proton symport
   proton [extracellular space] + L-leucine [extracellular space] <-> proton [cytosol] + L-leucine [cytosol]
   Genes: ERR2221258.contigs.RAST.CDS.1868

66. L-Lactate Reversible Transport via Proton Symport
   proton [extracellular space] + L-lactate [extracellular space] <-> proton [cytosol] + L-lactate [cytosol]
   Genes: ERR2221258.contigs.RAST.CDS.3179 or ERR2221258.contigs.RAST.CDS.2164 or ERR2221258.contigs.RAST.CDS.3460

67. maltose transport via ABC system, EC 3.6.3.19
   ATP [cytosol] + Water [cytosol] + Maltose [extracellular space] -> ADP [cytosol] + proton [cytosol] + Maltose [cytosol] + hydrogenphosphate [cytosol]
   Genes: (ERR2221258.contigs.RAST.CDS.1888 and ERR2221258.contigs.RAST.CDS.1889 and unknown gene) or ERR2221258.contigs.RAST.CDS.2903

68. maltose transport via PEP:Pyr PTS
   Maltose [extracellular space] + Phosphoenolpyruvate [cytosol] -> Maltose 6-phosphate [cytosol] + Pyruvate [cytosol]
   Genes: unknown genes and ERR2221258.contigs.RAST.CDS.1529

69. D-mannose transport via PEP:Pyr PTS
   D-Mannose [extracellular space] + Phosphoenolpyruvate [cytosol] -> D-Mannose 6-phosphate [cytosol] + Pyruvate [cytosol]
   Genes: unknown genes and ERR2221258.contigs.RAST.CDS.1529 and unknown gene

70. L-methionyl-L-alanine transport via ABC system
   ATP [cytosol] + Water [cytosol] + L-methionyl-L-alanine [extracellular space] -> ADP [cytosol] + proton [cytosol] + L-methionyl-L-alanine [cytosol] + hydrogenphosphate [cytosol]
   Genes: (ERR2221258.contigs.RAST.CDS.1407 or ERR2221258.contigs.RAST.CDS.955 or ERR2221258.contigs.RAST.CDS.3571 or ERR2221258.contigs.RAST.CDS.848 or ERR2221258.contigs.RAST.CDS.2073 or ERR2221258.contigs.RAST.CDS.3556 or ERR2221258.contigs.RAST.CDS.2063 or ERR2221258.contigs.RAST.CDS.919 or ERR2221258.contigs.RAST.CDS.2355) or (ERR2221258.contigs.RAST.CDS.957 or ERR2221258.contigs.RAST.CDS.1409 or ERR2221258.contigs.RAST.CDS.2071) or (ERR2221258.contigs.RAST.CDS.2064 or ERR2221258.contigs.RAST.CDS.920 or ERR2221258.contigs.RAST.CDS.2074 or ERR2221258.contigs.RAST.CDS.956 or ERR2221258.contigs.RAST.CDS.3572 or ERR2221258.contigs.RAST.CDS.1408 or ERR2221258.contigs.RAST.CDS.2354 or ERR2221258.contigs.RAST.CDS.3557) or (ERR2221258.contigs.RAST.CDS.3561 or ERR2221258.contigs.RAST.CDS.851 or ERR2221258.contigs.RAST.CDS.3575) or (ERR2221258.contigs.RAST.CDS.918 or ERR2221258.contigs.RAST.CDS.2353 or ERR2221258.contigs.RAST.CDS.2065 or ERR2221258.contigs.RAST.CDS.2075 or ERR2221258.contigs.RAST.CDS.1411 or ERR2221258.contigs.RAST.CDS.954)

71. D-methionine transport via ABC system
   ATP [cytosol] + Water [cytosol] + D-Methionine [extracellular space] -> ADP [cytosol] + proton [cytosol] + D-Methionine [cytosol] + hydrogenphosphate [cytosol]
   Genes: unknown gene and (ERR2221258.contigs.RAST.CDS.1875 or ERR2221258.contigs.RAST.CDS.47) and (ERR2221258.contigs.RAST.CDS.48 or ERR2221258.contigs.RAST.CDS.1876)

72. L-methionine S-oxide transport via ABC system
   ATP [cytosol] + Water [cytosol] + L-Methionine Sulfoxide [extracellular space] -> ADP [cytosol] + proton [cytosol] + L-Methionine Sulfoxide [cytosol] + hydrogenphosphate [cytosol]
   Genes: (ERR2221258.contigs.RAST.CDS.1875 or ERR2221258.contigs.RAST.CDS.47) and unknown gene and (ERR2221258.contigs.RAST.CDS.1876 or ERR2221258.contigs.RAST.CDS.48)

73. L-methionine R-oxide transport via ABC system
   ATP [cytosol] + Water [cytosol] + L-methionine-R-sulfoxide [extracellular space] -> ADP [cytosol] + proton [cytosol] + L-methionine-R-sulfoxide [cytosol] + hydrogenphosphate [cytosol]
   Genes: (ERR2221258.contigs.RAST.CDS.47 or ERR2221258.contigs.RAST.CDS.1875) and unknown gene and (ERR2221258.contigs.RAST.CDS.1876 or ERR2221258.contigs.RAST.CDS.48)

74. L-methionine transport via ABC system
   ATP [cytosol] + Water [cytosol] + L-methionine [extracellular space] -> ADP [cytosol] + proton [cytosol] + L-methionine [cytosol] + hydrogenphosphate [cytosol]
   Genes: (ERR2221258.contigs.RAST.CDS.48 or ERR2221258.contigs.RAST.CDS.1876) and (ERR2221258.contigs.RAST.CDS.1875 or ERR2221258.contigs.RAST.CDS.47) and unknown gene

75. Menaquinone secretion (menaquinone 7)
   Menaquinone 7 [extracellular space] -> Menaquinone 7 [cytosol]

76. mannitol transport via PEP:Pyr PTS
   D-Mannitol [extracellular space] + Phosphoenolpyruvate [cytosol] -> D-Mannitol 1-phosphate [cytosol] + Pyruvate [cytosol]
   Genes: ERR2221258.contigs.RAST.CDS.1152 and unknown gene and ERR2221258.contigs.RAST.CDS.1152 and unknown gene and ERR2221258.contigs.RAST.CDS.1529

77. manganese transport via ABC system, EC 3.6.3.35
   ATP [cytosol] + Water [cytosol] + Mn2+ [extracellular space] -> ADP [cytosol] + proton [cytosol] + Mn2+ [cytosol] + hydrogenphosphate [cytosol]
   Genes: ERR2221258.contigs.RAST.CDS.1475 and unknown genes

78. MOPS transport via ABC system
   ATP [cytosol] + Water [cytosol] + 3-(n-Morpholino)Propanesulfonic Acid [extracellular space] -> ADP [cytosol] + proton [cytosol] + 3-(n-Morpholino)Propanesulfonic Acid [cytosol] + hydrogenphosphate [cytosol]
   Genes: unknown gene and ERR2221258.contigs.RAST.CDS.1542 and unknown gene

79. methanesulfonate transport via ABC system (periplasm)
   ATP [cytosol] + Water [cytosol] + methanesulfonate [extracellular space] -> ADP [cytosol] + proton [cytosol] + methanesulfonate [cytosol] + hydrogenphosphate [cytosol]
   Genes: unknown gene and ERR2221258.contigs.RAST.CDS.1542 and unknown gene

80. Sodium Proton Antiporter (H:Na Is 1:1)
   proton [extracellular space] + Sodium [cytosol] <-> proton [cytosol] + Sodium [extracellular space]
   Genes: unknown gene and (ERR2221258.contigs.RAST.CDS.2276 or ERR2221258.contigs.RAST.CDS.3077)

81. Transport of Ammonium ion, EC 3.2.1.18
   Ammonium [extracellular space] <-> Ammonium [cytosol]

82. O2 transport in via diffusion
   O2 [extracellular space] -> O2 [cytosol]

83. Octadecanoate transport via proton symport
   proton [extracellular space] + octadecanoate (n-C18:0) [extracellular space] -> proton [cytosol] + octadecanoate (n-C18:0) [cytosol]

84. Lead (Pb+2) ABC transporter
   ATP [cytosol] + Water [cytosol] + Lead [cytosol] -> ADP [cytosol] + proton [cytosol] + Lead [extracellular space] + hydrogenphosphate [cytosol]
   Genes: ERR2221258.contigs.RAST.CDS.131 or ERR2221258.contigs.RAST.CDS.2274 or ERR2221258.contigs.RAST.CDS.1261 or ERR2221258.contigs.RAST.CDS.1332 or ERR2221258.contigs.RAST.CDS.1260 or ERR2221258.contigs.RAST.CDS.3357

85. L-phenylalanine reversible transport via proton symport
   proton [extracellular space] + L-phenylalanine [extracellular space] <-> proton [cytosol] + L-phenylalanine [cytosol]

86. phosphate transport via ABC system, EC 3.6.3.27
   ATP [cytosol] + Water [cytosol] + hydrogenphosphate [extracellular space] -> ADP [cytosol] + proton [cytosol] + 2 hydrogenphosphate [cytosol]
   Genes: ERR2221258.contigs.RAST.CDS.678 and ERR2221258.contigs.RAST.CDS.677 and ERR2221258.contigs.RAST.CDS.676 and ERR2221258.contigs.RAST.CDS.675

87. PIt7ir
   3 Sodium [extracellular space] + hydrogenphosphate [extracellular space] -> 3 Sodium [cytosol] + hydrogenphosphate [cytosol]
   Genes: ERR2221258.contigs.RAST.CDS.2992 or ERR2221258.contigs.RAST.CDS.1255

88. Pantothenate transport via ECF transporter
   ATP [cytosol] + Water [cytosol] + (R)-Pantothenate [extracellular space] -> ADP [cytosol] + proton [cytosol] + hydrogenphosphate [cytosol] + (R)-Pantothenate [cytosol]

89. Propionate transport via proton symport reversible
   proton [cytosol] + Propionate [cytosol] <-> proton [extracellular space] + Propionate [extracellular space]

90. Putrescine-ABC transport, EC 3.6.3.31
   ATP [cytosol] + Water [cytosol] + Putrescine [extracellular space] -> ADP [cytosol] + proton [cytosol] + hydrogenphosphate [cytosol] + Putrescine [cytosol]
   Genes: unknown gene and (ERR2221258.contigs.RAST.CDS.374 or ERR2221258.contigs.RAST.CDS.1313 or ERR2221258.contigs.RAST.CDS.1730) and (ERR2221258.contigs.RAST.CDS.371 or ERR2221258.contigs.RAST.CDS.372) and (ERR2221258.contigs.RAST.CDS.1729 or ERR2221258.contigs.RAST.CDS.373) and unknown gene and (ERR2221258.contigs.RAST.CDS.1728 or ERR2221258.contigs.RAST.CDS.371) and unknown gene

91. salicin transport via PEP:Pyr PTS
   Phosphoenolpyruvate [cytosol] + Salicin [extracellular space] -> Pyruvate [cytosol] + Salicin 6-phosphate [cytosol]
   Genes: unknown genes and ERR2221258.contigs.RAST.CDS.1529 and unknown gene

92. D sorbitol transport via PEPPyr PTS
   Phosphoenolpyruvate [cytosol] + D-glucitol [extracellular space] -> Pyruvate [cytosol] + D-Sorbitol 6-phosphate [cytosol]
   Genes: unknown genes and ERR2221258.contigs.RAST.CDS.1529 and unknown genes

93. L-serine reversible transport via proton symport
   proton [extracellular space] + L-serine [extracellular space] <-> proton [cytosol] + L-serine [cytosol]

94. Siroheme transport via ABC system
   ATP [cytosol] + Water [cytosol] + Siroheme [extracellular space] -> ADP [cytosol] + proton [cytosol] + hydrogenphosphate [cytosol] + Siroheme [cytosol]

95. sulfate transport in via proton symport
   proton [extracellular space] + sulfate [extracellular space] <-> proton [cytosol] + sulfate [cytosol]
   Genes: ERR2221258.contigs.RAST.CDS.1719

96. spermidine transport via ABC system, EC 3.6.3.31
   ATP [cytosol] + Water [cytosol] + Spermidine [extracellular space] -> ADP [cytosol] + proton [cytosol] + hydrogenphosphate [cytosol] + Spermidine [cytosol]
   Genes: unknown gene and (ERR2221258.contigs.RAST.CDS.374 or ERR2221258.contigs.RAST.CDS.1313 or ERR2221258.contigs.RAST.CDS.1730) and (ERR2221258.contigs.RAST.CDS.372 or ERR2221258.contigs.RAST.CDS.371) and (ERR2221258.contigs.RAST.CDS.373 or ERR2221258.contigs.RAST.CDS.1729) and unknown gene and (ERR2221258.contigs.RAST.CDS.371 or ERR2221258.contigs.RAST.CDS.1728) and unknown gene

97. succinate transport via proton symport
   proton [extracellular space] + Succinate [extracellular space] <-> proton [cytosol] + Succinate [cytosol]

98. sucrose transport via PEP:Pyr PTS, EC 2.7.1.69
   Phosphoenolpyruvate [cytosol] + Sucrose [extracellular space] -> Pyruvate [cytosol] + Sucrose 6-phosphate [cytosol]
   Genes: ERR2221258.contigs.RAST.CDS.1529 and unknown genes

99. sulfoacetate transport via ABC system
   ATP [cytosol] + Water [cytosol] + sulfoacetate [extracellular space] -> ADP [cytosol] + proton [cytosol] + hydrogenphosphate [cytosol] + sulfoacetate [cytosol]
   Genes: ERR2221258.contigs.RAST.CDS.1542 and unknown genes

100. taurine transport via ABC system, EC 3.6.3.36
   ATP [cytosol] + Water [cytosol] + Taurine [extracellular space] -> ADP [cytosol] + proton [cytosol] + hydrogenphosphate [cytosol] + Taurine [cytosol]
   Genes: unknown gene and ERR2221258.contigs.RAST.CDS.1542 and unknown gene

101. Thiamine Transport in via Proton Antiport
   proton [cytosol] + Thiamin [extracellular space] <-> proton [extracellular space] + Thiamin [cytosol]

102. trehalose transport via PEP:Pyr PTS, EC 2.7.1.69
   Phosphoenolpyruvate [cytosol] + Trehalose [extracellular space] -> Pyruvate [cytosol] + alpha,alpha-Trehalose 6-phosphate [cytosol]
   Genes: unknown genes and ERR2221258.contigs.RAST.CDS.1529

103. L-tryptophan reversible transport via proton symport
   proton [extracellular space] + L-tryptophan [extracellular space] <-> proton [cytosol] + L-tryptophan [cytosol]

104. L-tyrosine reversible transport via proton symport
   proton [extracellular space] + L-tyrosine [extracellular space] <-> proton [cytosol] + L-tyrosine [cytosol]

105. uracil transport in via proton symport
   proton [extracellular space] + uracil [extracellular space] -> proton [cytosol] + uracil [cytosol]
   Genes: ERR2221258.contigs.RAST.CDS.506

106. L-valine transport via ABC system
   ATP [cytosol] + Water [cytosol] + L-valine [extracellular space] -> ADP [cytosol] + proton [cytosol] + hydrogenphosphate [cytosol] + L-valine [cytosol]
   Genes: ERR2221258.contigs.RAST.CDS.1505 or ERR2221258.contigs.RAST.CDS.1501 or ERR2221258.contigs.RAST.CDS.1503 or ERR2221258.contigs.RAST.CDS.1504 or ERR2221258.contigs.RAST.CDS.1502

107. L-valine reversible transport via proton symport
   proton [extracellular space] + L-valine [extracellular space] <-> proton [cytosol] + L-valine [cytosol]
   Genes: ERR2221258.contigs.RAST.CDS.1868

108. xanthine transport in via proton symport
   proton [extracellular space] + Xanthine [extracellular space] -> proton [cytosol] + Xanthine [cytosol]
   Genes: ERR2221258.contigs.RAST.CDS.1277

109. zinc transport via ABC system, EC 3.6.3.5
   ATP [cytosol] + Water [cytosol] + Zinc [extracellular space] -> ADP [cytosol] + proton [cytosol] + hydrogenphosphate [cytosol] + Zinc [cytosol]
   Genes: ERR2221258.contigs.RAST.CDS.1477 and unknown genes

110. Major Facilitator (Mfs) Tcdb:2.A.18.6.3
   L-glutamate [extracellular space] + Sodium [extracellular space] -> L-glutamate [cytosol] + Sodium [cytosol]
   Genes: ERR2221258.contigs.RAST.CDS.350 or ERR2221258.contigs.RAST.CDS.1402

111. Major Facilitator(MFS) TCDB:2.A.1.14.6
   Chloride [extracellular space] <-> Chloride [cytosol]

112. Copper transport via ABC system, EC 3.6.3.4
   ATP [cytosol] + Cu2+ [extracellular space] + Water [cytosol] -> ADP [cytosol] + Cu2+ [cytosol] + proton [cytosol] + hydrogenphosphate [cytosol]
   Genes: ERR2221258.contigs.RAST.CDS.3357 or ERR2221258.contigs.RAST.CDS.1260 or ERR2221258.contigs.RAST.CDS.1332 or ERR2221258.contigs.RAST.CDS.1261 or ERR2221258.contigs.RAST.CDS.131 or ERR2221258.contigs.RAST.CDS.2274

113. Copper export via ATPase, EC 3.6.3, 3.6.3.4
   ATP [cytosol] + Cu2+ [cytosol] + Water [cytosol] -> ADP [cytosol] + Cu2+ [extracellular space] + proton [cytosol] + hydrogenphosphate [cytosol]
   Genes: ERR2221258.contigs.RAST.CDS.2274 or ERR2221258.contigs.RAST.CDS.131 or ERR2221258.contigs.RAST.CDS.1332 or ERR2221258.contigs.RAST.CDS.1261 or ERR2221258.contigs.RAST.CDS.1260 or ERR2221258.contigs.RAST.CDS.3357

114. potassium transport via uniport reversible (facilitated diffusion)
   potassium [extracellular space] <-> potassium [cytosol]

115. potassium proton antiporter irreversible
   proton [extracellular space] + potassium [cytosol] -> proton [cytosol] + potassium [extracellular space]
   Genes: ERR2221258.contigs.RAST.CDS.571 or (ERR2221258.contigs.RAST.CDS.1658 or ERR2221258.contigs.RAST.CDS.3025) or (ERR2221258.contigs.RAST.CDS.1657 or ERR2221258.contigs.RAST.CDS.3024 or ERR2221258.contigs.RAST.CDS.570)

116. magnesium transport via ABC system, EC 3.6.3.2
   ATP [cytosol] + Water [cytosol] + magnesium [extracellular space] -> ADP [cytosol] + proton [cytosol] + magnesium [cytosol] + hydrogenphosphate [cytosol]

117. magnesium transport in/out via permease (no H+)
   magnesium [cytosol] <-> magnesium [extracellular space]
   Genes: ERR2221258.contigs.RAST.CDS.2976

118. D-ribose transport out via ABC system
   ATP [cytosol] + Water [cytosol] + D-ribose [cytosol] -> ADP [cytosol] + proton [cytosol] + hydrogenphosphate [cytosol] + D-ribose [extracellular space]
   Genes: ERR2221258.contigs.RAST.CDS.1393 and unknown genes and ERR2221258.contigs.RAST.CDS.2110

119. D-ribose transport via ABC system, EC 3.6.3.17
   ATP [cytosol] + Water [cytosol] + D-ribose [extracellular space] -> ADP [cytosol] + proton [cytosol] + hydrogenphosphate [cytosol] + D-ribose [cytosol]
   Genes: unknown genes and ERR2221258.contigs.RAST.CDS.1393 and ERR2221258.contigs.RAST.CDS.2110